# Lipoic acid metabolism - Beutenbergia cavernae
KEGG pathway bcv00785
Organism: Beutenbergia cavernae (Prokaryotes > Bacteria > Actinomycetota > Beutenbergia)
Derived from the reference map by orthology, which does not show that the pathway is active here.
Class: Metabolism > Metabolism of cofactors and vitamins

Pyruvate oxidation, pyruvate => acetyl-CoA (module M00307, complete in this genome):
(1) Pyruvate + Thiamin diphosphate => 2-(alpha-Hydroxyethyl)thiamine diphosphate. Pyruvate + Thiamin diphosphate <=> 2-(alpha-Hydroxyethyl)thiamine diphosphate + CO2 (R00014, EC 1.2.4.1). Catalysed by pyruvate dehydrogenase E1 component: Bcav_1810.
(2) 2-(alpha-Hydroxyethyl)thiamine diphosphate + Enzyme N6-(lipoyl)lysine <=> [Dihydrolipoyllysine-residue acetyltransferase] S-acetyldihydrolipoyllysine + Thiamin diphosphate (R03270, EC 1.2.4.1). Catalysed by pyruvate dehydrogenase E1 component: Bcav_1810.
(3) [Dihydrolipoyllysine-residue acetyltransferase] S-acetyldihydrolipoyllysine => Acetyl-CoA + Enzyme N6-(dihydrolipoyl)lysine. Acetyl-CoA + Enzyme N6-(dihydrolipoyl)lysine <=> CoA + [Dihydrolipoyllysine-residue acetyltransferase] S-acetyldihydrolipoyllysine (R02569, EC 2.3.1.12). Catalysed by pyruvate dehydrogenase E2 component (dihydrolipoyllysine-residue acetyltransferase): Bcav_1862.
Alternative to steps 1-3: Pyruvate => Acetyl-CoA. Pyruvate + CoA + NAD+ <=> Acetyl-CoA + CO2 + NADH + H+ (R00209, EC 1.2.1.104). Catalysed by pyruvate dehydrogenase E1 component: Bcav_1810; dihydrolipoyl dehydrogenase: Bcav_1863, Bcav_0507; pyruvate dehydrogenase E2 component (dihydrolipoyllysine-residue acetyltransferase): Bcav_1862.
(4) Enzyme N6-(dihydrolipoyl)lysine <=> Enzyme N6-(lipoyl)lysine. Enzyme N6-(dihydrolipoyl)lysine + NAD+ <=> Enzyme N6-(lipoyl)lysine + NADH + H+ (R07618, EC 1.8.1.4). Catalysed by dihydrolipoyl dehydrogenase: Bcav_1863, Bcav_0507.

Lipoic acid biosynthesis, plants and bacteria, octanoyl-ACP => dihydrolipoyl-E2/H (module M00881, complete in this genome):
(1) Octanoyl-[acp] => [Lipoyl-carrier protein E2]-N6-octanoyl-L-lysine. Octanoyl-[acp] + Lipoyl-carrier protein E2 <=> [Lipoyl-carrier protein E2]-N6-octanoyl-L-lysine + Acyl-carrier protein (R12427, EC 2.3.1.181). Catalysed by lipoyl(octanoyl) transferase: Bcav_1859.
(2) [Lipoyl-carrier protein E2]-N6-octanoyl-L-lysine => Enzyme N6-(dihydrolipoyl)lysine. [Lipoyl-carrier protein E2]-N6-octanoyl-L-lysine + [Fe-S] cluster scaffold protein carrying a [4Fe-4S]2+ cluster + 2 S-Adenosyl-L-methionine + 2 Reduced [2Fe-2S] ferredoxin + 8 H+ <=> Enzyme N6-(dihydrolipoyl)lysine + [Fe-S] cluster scaffold protein + 2 Hydrogen sulfide + 4 Fe2+ + 2 L-Methionine + 2 5'-Deoxyadenosine + 2 Oxidized [2Fe-2S] ferredoxin (R12423, EC 2.8.1.8). Catalysed by lipoyl synthase: Bcav_1858.
(3) From the substrate of step 1: Octanoyl-[acp] => [Glycine cleavage system H]-N6-octanoyl-L-lysine. Octanoyl-[acp] + Glycine cleavage system H <=> [Glycine cleavage system H]-N6-octanoyl-L-lysine + Acyl-carrier protein (R12428, EC 2.3.1.181). Catalysed by lipoyl(octanoyl) transferase: Bcav_1859.
(4) [Glycine cleavage system H]-N6-octanoyl-L-lysine => Dihydrolipoylprotein. [Glycine cleavage system H]-N6-octanoyl-L-lysine + [Fe-S] cluster scaffold protein carrying a [4Fe-4S]2+ cluster + 2 S-Adenosyl-L-methionine + 2 Reduced [2Fe-2S] ferredoxin + 8 H+ <=> Dihydrolipoylprotein + [Fe-S] cluster scaffold protein + 2 Hydrogen sulfide + 4 Fe2+ + 2 L-Methionine + 2 5'-Deoxyadenosine + 2 Oxidized [2Fe-2S] ferredoxin (R12424, EC 2.8.1.8). Catalysed by lipoyl synthase: Bcav_1858.

Glycine cleavage system (module M00621, complete in this genome):
(1) Glycine + Lipoylprotein <=> [Protein]-S8-aminomethyldihydrolipoyllysine + CO2 (R03425, EC 1.4.4.2). Catalysed by glycine cleavage system P protein (glycine dehydrogenase): Bcav_1916.
(2) [Protein]-S8-aminomethyldihydrolipoyllysine + Tetrahydrofolate <=> Dihydrolipoylprotein + 5,10-Methylenetetrahydrofolate + Ammonia (R04125, EC 2.1.2.10). Catalysed by glycine cleavage system T protein (aminomethyltransferase): Bcav_1914.
(3) Dihydrolipoylprotein <=> Lipoylprotein. Dihydrolipoylprotein + NAD+ <=> Lipoylprotein + NADH + H+ (R03815, EC 1.8.1.4). Catalysed by dihydrolipoyl dehydrogenase: Bcav_1863, Bcav_0507.
(4) From the substrate of step 2: Glycine + Tetrahydrofolate => Ammonia + 5,10-Methylenetetrahydrofolate. Glycine + Tetrahydrofolate + NAD+ <=> 5,10-Methylenetetrahydrofolate + Ammonia + CO2 + NADH + H+ (R01221, EC 1.4.1.27). Catalysed by glycine cleavage system P protein (glycine dehydrogenase): Bcav_1916; dihydrolipoyl dehydrogenase: Bcav_1863, Bcav_0507; glycine cleavage system T protein (aminomethyltransferase): Bcav_1914; glycine cleavage system H protein: Bcav_1915.

Further reactions:
Links Enzyme N6-(dihydrolipoyl)lysine + 2-Methylpropanoyl-CoA and [Dihydrolipoyllysine-residue (2-methylpropanoyl)transferase] S-(2-methylpropanoyl)dihydrolipoyllysine. 2-Methylpropanoyl-CoA + Enzyme N6-(dihydrolipoyl)lysine <=> CoA + [Dihydrolipoyllysine-residue (2-methylpropanoyl)transferase] S-(2-methylpropanoyl)dihydrolipoyllysine (R02662, EC 2.3.1.168). Catalysed by 2-oxoisovalerate dehydrogenase E2 component (dihydrolipoyl transacylase): Bcav_3965, Bcav_3853.
Links Enzyme N6-(dihydrolipoyl)lysine + (S)-2-Methylbutanoyl-CoA and [Dihydrolipoyllysine-residue (2-methylpropanoyl)transferase] S-(2-methylbutanoyl)dihydrolipoyllysine. (S)-2-Methylbutanoyl-CoA + Enzyme N6-(dihydrolipoyl)lysine <=> CoA + [Dihydrolipoyllysine-residue (2-methylpropanoyl)transferase] S-(2-methylbutanoyl)dihydrolipoyllysine (R03174, EC 2.3.1.168). Catalysed by 2-oxoisovalerate dehydrogenase E2 component (dihydrolipoyl transacylase): Bcav_3965, Bcav_3853.
Links Enzyme N6-(dihydrolipoyl)lysine + 3-Methylbutanoyl-CoA and [Dihydrolipoyllysine-residue (2-methylpropanoyl)transferase] S-(3-methylbutanoyl)dihydrolipoyllysine. 3-Methylbutanoyl-CoA + Enzyme N6-(dihydrolipoyl)lysine <=> CoA + [Dihydrolipoyllysine-residue (2-methylpropanoyl)transferase] S-(3-methylbutanoyl)dihydrolipoyllysine (R04097, EC 2.3.1.168). Catalysed by 2-oxoisovalerate dehydrogenase E2 component (dihydrolipoyl transacylase): Bcav_3965, Bcav_3853.
2-Oxoglutarate + Thiamin diphosphate => 3-Carboxy-1-hydroxypropyl-ThPP. 2-Oxoglutarate + Thiamin diphosphate <=> 3-Carboxy-1-hydroxypropyl-ThPP + CO2 (R00621, EC 1.2.4.2). Catalysed by multifunctional 2-oxoglutarate metabolism enzyme: Bcav_1274.
3-Carboxy-1-hydroxypropyl-ThPP + Enzyme N6-(lipoyl)lysine <=> [Dihydrolipoyllysine-residue succinyltransferase] S-succinyldihydrolipoyllysine + Thiamin diphosphate (R03316, EC 1.2.4.2). Catalysed by multifunctional 2-oxoglutarate metabolism enzyme: Bcav_1274.
Links Thiamin diphosphate + 3-Methyl-2-oxobutanoic acid and 2-Methyl-1-hydroxypropyl-ThPP. 3-Methyl-2-oxobutanoic acid + Thiamin diphosphate <=> 2-Methyl-1-hydroxypropyl-ThPP + CO2 (R07599, EC 1.2.4.4). Catalysed by 2-oxoisovalerate dehydrogenase E1 component subunit alpha: Bcav_3967; 2-oxoisovalerate dehydrogenase E1 component subunit beta: Bcav_3966; 2-oxoisovalerate dehydrogenase E1 component: Bcav_3854.
Links 2-Methyl-1-hydroxypropyl-ThPP + Enzyme N6-(lipoyl)lysine and Thiamin diphosphate + [Dihydrolipoyllysine-residue (2-methylpropanoyl)transferase] S-(2-methylpropanoyl)dihydrolipoyllysine. 2-Methyl-1-hydroxypropyl-ThPP + Enzyme N6-(lipoyl)lysine <=> [Dihydrolipoyllysine-residue (2-methylpropanoyl)transferase] S-(2-methylpropanoyl)dihydrolipoyllysine + Thiamin diphosphate (R07600, EC 1.2.4.4). Catalysed by 2-oxoisovalerate dehydrogenase E1 component subunit alpha: Bcav_3967; 2-oxoisovalerate dehydrogenase E1 component subunit beta: Bcav_3966; 2-oxoisovalerate dehydrogenase E1 component: Bcav_3854.
Links Thiamin diphosphate + 4-Methyl-2-oxopentanoate and 3-Methyl-1-hydroxybutyl-ThPP. 4-Methyl-2-oxopentanoate + Thiamin diphosphate <=> 3-Methyl-1-hydroxybutyl-ThPP + CO2 (R07601, EC 1.2.4.4). Catalysed by 2-oxoisovalerate dehydrogenase E1 component subunit alpha: Bcav_3967; 2-oxoisovalerate dehydrogenase E1 component subunit beta: Bcav_3966; 2-oxoisovalerate dehydrogenase E1 component: Bcav_3854.
Links 3-Methyl-1-hydroxybutyl-ThPP + Enzyme N6-(lipoyl)lysine and Thiamin diphosphate + [Dihydrolipoyllysine-residue (2-methylpropanoyl)transferase] S-(3-methylbutanoyl)dihydrolipoyllysine. 3-Methyl-1-hydroxybutyl-ThPP + Enzyme N6-(lipoyl)lysine <=> [Dihydrolipoyllysine-residue (2-methylpropanoyl)transferase] S-(3-methylbutanoyl)dihydrolipoyllysine + Thiamin diphosphate (R07602, EC 1.2.4.4). Catalysed by 2-oxoisovalerate dehydrogenase E1 component subunit alpha: Bcav_3967; 2-oxoisovalerate dehydrogenase E1 component subunit beta: Bcav_3966; 2-oxoisovalerate dehydrogenase E1 component: Bcav_3854.
Links Thiamin diphosphate + (S)-3-Methyl-2-oxopentanoic acid and 2-Methyl-1-hydroxybutyl-ThPP. (S)-3-Methyl-2-oxopentanoic acid + Thiamin diphosphate <=> 2-Methyl-1-hydroxybutyl-ThPP + CO2 (R07603, EC 1.2.4.4). Catalysed by 2-oxoisovalerate dehydrogenase E1 component subunit alpha: Bcav_3967; 2-oxoisovalerate dehydrogenase E1 component subunit beta: Bcav_3966; 2-oxoisovalerate dehydrogenase E1 component: Bcav_3854.
Links 2-Methyl-1-hydroxybutyl-ThPP + Enzyme N6-(lipoyl)lysine and Thiamin diphosphate + [Dihydrolipoyllysine-residue (2-methylpropanoyl)transferase] S-(2-methylbutanoyl)dihydrolipoyllysine. 2-Methyl-1-hydroxybutyl-ThPP + Enzyme N6-(lipoyl)lysine <=> [Dihydrolipoyllysine-residue (2-methylpropanoyl)transferase] S-(2-methylbutanoyl)dihydrolipoyllysine + Thiamin diphosphate (R07604, EC 1.2.4.4). Catalysed by 2-oxoisovalerate dehydrogenase E1 component subunit alpha: Bcav_3967; 2-oxoisovalerate dehydrogenase E1 component subunit beta: Bcav_3966; 2-oxoisovalerate dehydrogenase E1 component: Bcav_3854.
[Dihydrolipoyllysine-residue succinyltransferase] S-succinyldihydrolipoyllysine => Succinyl-CoA + Enzyme N6-(dihydrolipoyl)lysine. Succinyl-CoA + Enzyme N6-(dihydrolipoyl)lysine <=> CoA + [Dihydrolipoyllysine-residue succinyltransferase] S-succinyldihydrolipoyllysine (R02570, EC 2.3.1.61). Catalysed by multifunctional 2-oxoglutarate metabolism enzyme: Bcav_1274.
(R)-Lipoate => Lipoyl-AMP. ATP + (R)-Lipoate <=> Diphosphate + Lipoyl-AMP (R07770, EC 6.3.1.20). Catalysed by lipoate---protein ligase: Bcav_1428.
Octanoic acid => [Lipoyl-carrier protein E2]-N6-octanoyl-L-lysine. ATP + Octanoic acid + Lipoyl-carrier protein E2 <=> [Lipoyl-carrier protein E2]-N6-octanoyl-L-lysine + AMP + Diphosphate (R12429, EC 6.3.1.20). Catalysed by lipoate---protein ligase: Bcav_1428.
(R)-Lipoate => Lipoylprotein. ATP + (R)-Lipoate + Glycine cleavage system H <=> Lipoylprotein + AMP + Diphosphate (R12433, EC 6.3.1.20). Catalysed by lipoate---protein ligase: Bcav_1428.
Dihydrolipoate => Dihydrolipoyl-AMP. ATP + Dihydrolipoate <=> Dihydrolipoyl-AMP + Diphosphate (R12434). Catalysed by lipoate---protein ligase: Bcav_1428.
(R)-Lipoate => Enzyme N6-(lipoyl)lysine. ATP + (R)-Lipoate + Lipoyl-carrier protein E2 <=> Enzyme N6-(lipoyl)lysine + AMP + Diphosphate (R12449, EC 6.3.1.20). Catalysed by lipoate---protein ligase: Bcav_1428.

Compounds on the reference map, across all species:
CO2; Ammonia; Pyruvate; Acetyl-CoA; 2-Oxoglutarate; Glycine; Thiamin diphosphate; Succinyl-CoA; Tetrahydrofolate; 3-Methyl-2-oxobutanoic acid; 5,10-Methylenetetrahydrofolate; 4-Methyl-2-oxopentanoate; 2-Oxoadipate; Glutaryl-CoA; 2-Methylpropanoyl-CoA; (S)-3-Methyl-2-oxopentanoic acid; [Protein]-S8-aminomethyldihydrolipoyllysine; Octanoyl-CoA; Lipoylprotein; Dihydrolipoate; 3-Methylbutanoyl-CoA; Dihydrolipoylprotein; 2-(alpha-Hydroxyethyl)thiamine diphosphate; 3-Carboxy-1-hydroxypropyl-ThPP; Octanoyl-[acp]; [Dihydrolipoyllysine-residue succinyltransferase] S-glutaryldihydrolipoyllysine; Octanoic acid; Enzyme N6-(lipoyl)lysine; Enzyme N6-(dihydrolipoyl)lysine; 3-Methyl-1-hydroxybutyl-ThPP; [Dihydrolipoyllysine-residue (2-methylpropanoyl)transferase] S-(3-methylbutanoyl)dihydrolipoyllysine; 2-Methyl-1-hydroxypropyl-ThPP; [Dihydrolipoyllysine-residue (2-methylpropanoyl)transferase] S-(2-methylpropanoyl)dihydrolipoyllysine; 2-Methyl-1-hydroxybutyl-ThPP; [Dihydrolipoyllysine-residue (2-methylpropanoyl)transferase] S-(2-methylbutanoyl)dihydrolipoyllysine; (S)-2-Methylbutanoyl-CoA; Lipoyl-AMP; (R)-Lipoate; [Dihydrolipoyllysine-residue succinyltransferase] S-succinyldihydrolipoyllysine; [Dihydrolipoyllysine-residue acetyltransferase] S-acetyldihydrolipoyllysine; [Glycine cleavage system H]-N6-octanoyl-L-lysine; [Lipoyl-carrier protein E2]-N6-octanoyl-L-lysine; Dihydrolipoyl-AMP; 4-Carboxy-1-hydroxybutyryl-ThPP

Modules complete in this genome:
Glycine cleavage system (M00621)
Pyruvate oxidation, pyruvate => acetyl-CoA (M00307)
Lipoic acid biosynthesis, plants and bacteria, octanoyl-ACP => dihydrolipoyl-E2/H (M00881)

Related pathways:
Citrate cycle (TCA cycle); Fatty acid biosynthesis; Glycine, serine and threonine metabolism; Valine, leucine and isoleucine degradation; Lysine degradation; Pyruvate metabolism
